L-tryptophan degradation via kynurenine pathway in Jeotgalibacillus malaysiensis

Class: Amino-acid degradation. Proteins placed by automatic annotation (unreviewed entries).

Sub-pathway: L-kynurenine from L-tryptophan
Step 1 of 2: tryptophan 2,3-dioxygenase (EC 1.13.11.11). Genes: kynA (JMA_14430, A0A0B5AKA2)
  L-tryptophan + O2 = N-formyl-L-kynurenine [RHEA:24536]
Step 2 of 2: arylformamidase (EC 3.5.1.9). Genes: kynB (JMA_13120, A0A0B5ARB8)
  N-formyl-L-kynurenine + H2O = L-kynurenine + formate + H(+) [RHEA:13009]
